23S rRNA modification in Paludicola MB14-C6

Genome GCF_030908625.1 (Clostridia); 7 of 12 orthologous groups present.

- RlmH, 23S rRNA pseudoU1915 N3-methylase RlmH (COG1576; EC 2.1.1.177): RBG61_RS04915 (WP_307946285.1, 158 aa)
  pseudouridine(1915) in 23S rRNA + S-adenosyl-L-methionine = N(3)-methylpseudouridine(1915) in 23S rRNA + S-adenosyl-L-homocysteine + H(+)
- RlmK, 23S rRNA G2069 N7-methylase RlmK or C1962 C5-methylase RlmI (COG1092; EC 2.1.1.264): RBG61_RS01140 (WP_307944838.1, 288 aa)
  guanosine(2069) in 23S rRNA + S-adenosyl-L-methionine = N(2)-methylguanosine(2069) in 23S rRNA + S-adenosyl-L-homocysteine + H(+)
- RlmL, 23S rRNA G2445 N2-methylase RlmL (COG0116; EC 2.1.1.173): RBG61_RS13345 (WP_307944335.1, 374 aa)
  guanosine(2445) in 23S rRNA + S-adenosyl-L-methionine = N(2)-methylguanosine(2445) in 23S rRNA + S-adenosyl-L-homocysteine + H(+)
- RlmN, 23S rRNA A2503 and tRNA A37 adenine C2-methylase RlmN (COG0820; EC 2.1.1.192): RBG61_RS10325 (WP_307943205.1, 342 aa)
  (1) adenosine(2503) in 23S rRNA + 2 reduced [2Fe-2S]-[ferredoxin] + 2 S-adenosyl-L-methionine = 2-methyladenosine(2503) in 23S rRNA + 5'-deoxyadenosine + L-methionine + 2 oxidized [2Fe-2S]-[ferredoxin] + S-adenosyl-L-homocysteine. (2) adenosine(37) in tRNA + 2 reduced [2Fe-2S]-[ferredoxin] + 2 S-adenosyl-L-methionine = 2-methyladenosine(37) in tRNA + 5'-deoxyadenosine + L-methionine + 2 oxidized [2Fe-2S]-[ferredoxin] + S-adenosyl-L-homocysteine
- RlhA, 23S rRNA C2501 and tRNA U34 5'-hydroxylation protein RlhA/YrrN/YrrO (COG0826): RBG61_RS01845 (WP_307945150.1, 407 aa), RBG61_RS07315 (WP_307942263.1, 695 aa)
- RluA, 23S rRNA- or tRNA-specific pseudouridine synthase RluA (COG0564; EC 5.4.99.28;EC 5.4.99.29): RBG61_RS00195 (WP_307944548.1, 311 aa), RBG61_RS01695 (WP_307945080.1, 318 aa), RBG61_RS07895 (WP_307942409.1, 307 aa), RBG61_RS08300 (WP_307942546.1, 292 aa)
  uridine(32) in tRNA = pseudouridine(32) in tRNA; uridine(746) in 23S rRNA = pseudouridine(746) in 23S rRNA
- MrnC, 23S rRNA maturation mini-RNase III (COG1939; EC 3.1.26.-): RBG61_RS13910 (WP_307944481.1, 136 aa)
Not found in this genome: RlmE (COG0293), RlmF (COG3129), RlmJ (COG2961), RlmM (COG2933), YhaM (COG3481)
